Pathway: Autophagy - animal - Papilio polytes (common Mormon)
KEGG pathway ppot04140
Organism: Papilio polytes (common Mormon) (Eukaryotes > Animals > Insects > Lepidoptera)
Projected from a reference pathway through KEGG orthologs, so not all of it need apply to this organism.
Class: Cellular Processes > Transport and catabolism

Autophagy (or macroautophagy) is a cellular catabolic pathway involving in protein degradation, organelle turnover, and non-selective breakdown of cytoplasmic components, which is evolutionarily conserved among eukaryotes and exquisitely regulated. This progress initiates with production of the autophagosome, a double-membrane intracellular structure of reticular origin that engulfs cytoplasmic contents and ultimately fuses with lysosomes for cargo degradation. Autophagy is regulated in response to extra- or intracellular stress and signals such as starvation, growth factor deprivation and ER stress. Constitutive level of autophagy plays an important role in cellular homeostasis and maintains quality control of essential cellular components.

## Interactions and regulation (reference wiring, genes placed by orthology)
106099949 [INS] group (106099949 [INS], 106099950 [INS], 106099951 [INS], 106105649 [INS]) indirectly activates Ras85D/Ras64B/106108959 [MRAS].
Ras85D/Ras64B/106108959 [MRAS] indirectly activates Pdk1.
Pi3K92E/Pi3K21B activates Phosphatidylinositol-3,4,5-trisphosphate by phosphorylation.
Phosphatidylinositol-3,4,5-trisphosphate activates Pdk1.
Pten inhibits Phosphatidylinositol-3,4,5-trisphosphate by dephosphorylation.
Dsor1 activates rl by phosphorylation.
Rab8/Rab39 binds GDP.
Rab8/Rab39 binds GTP.
Rab8/Rab39 activates 106111912 [SQSTM1].
106103842 [HIF1A] indirectly activates BNIP3.
BNIP3 inhibits Rheb.
Rheb activates the complex of mTor/TOR1 + Lst8.
The complex of mTor/TOR1 + Lst8 activates Tap42 and S6k.
The complex of mTor/TOR1 + Lst8 inhibits Atg1 and 106108995 [ATG13]/106109935 [ATG13] by phosphorylation.
Tap42 activates mts.
mts inhibits Atg1 by dephosphorylation.
Atg1 activates 106101073 [ATG2], Atg17, 106108995 [ATG13]/106109935 [ATG13] and Atg6 by phosphorylation.
Atg1 activates Atg14.
Atg1 binds Atg101.
106108995 [ATG13]/106109935 [ATG13] activates Atg9, Atg14 and Tango5.
106108995 [ATG13]/106109935 [ATG13] binds Atg17 and Atg101.
Atg17 activates Atg16.
Tango5 activates Atg6.
Atg6 activates 106102996 [NRBF2] and Pi3K59F.
106102996 [NRBF2] activates Pi3K59F.
Pi3K59F activates 1-Phosphatidyl-D-myo-inositol by phosphorylation.
Atg14 activates 106102996 [NRBF2].
Atg14 binds Atg6.
106101073 [ATG2] binds 106107294 [WDR45]/106111447 [WDR45].
106107294 [WDR45]/106111447 [WDR45] activates Atg16.
The complex of RagA-B + RagC-D activates the complex of mTor/TOR1 + Lst8.
Lst8 binds mTor/TOR1.
Lkb1 activates AMPKalpha by phosphorylation.
106109478 [CAMKK2] activates AMPKalpha by phosphorylation.
Tak1 activates AMPKalpha by phosphorylation.
Pka-C1 group (Pka-C1, 106099720 [PKA], 106100771 [PKA], 106100773 [PKA]) inhibits AMPKalpha, Atg1, 106108995 [ATG13]/106109935 [ATG13] and Atg8/106110377 [MAP1LC] by phosphorylation.
Itpr inhibits Atg6.
106103347 [TRAF6] activates Atg1 by ubiquitination.
Syx17 activates Atg14.
Spt20 activates Atg9.
Uvrag indirectly inhibits Atg14.
Uvrag activates Atg6.
Ire1 indirectly activates bsk.
106104285 [EIF2AK3] activates eIF2alpha by phosphorylation.
106100611 [HMGB1] activates Atg6.
Vps15 activates Pi3K59F.
106107841 [MTMR3_4] inhibits 1-Phosphatidyl-1D-myo-inositol 3-phosphate by dephosphorylation.
1-Phosphatidyl-1D-myo-inositol 3-phosphate activates 106107294 [WDR45]/106111447 [WDR45].
Atg7 activates Atg12 and Atg8/106110377 [MAP1LC].
Atg12 binds Atg5.
Atg10 activates Atg12.
Atg16 binds the complex of Atg5 + Atg12.
Rab9Fb activates Atg16.
The complex of Atg12 + Atg5 + Atg16 activates Atg3.
The complex of Atg12 + Atg5 + Atg16 indirectly activates Atg8/106110377 [MAP1LC].
Atg3 activates Atg8/106110377 [MAP1LC].
Atg4a/Atg4b activates Atg8/106110377 [MAP1LC].
Phosphatidylethanolamine binds Atg8/106110377 [MAP1LC].
Atg8/106110377 [MAP1LC] binds bchs/106111912 [SQSTM1].
bchs/106111912 [SQSTM1] binds RpL40/106106021 [RP-S27Ae]/106102868 [UBB_C].
Syx17 binds Snap29.
Ykt6 binds Snap29.
Snap29 binds Syx7.
Atg8/106110377 [MAP1LC] binds 106111202 [PLEKHM1], Vps11 group (Vps11, Vps16A, dor, car, Vps39, lt), Bruce and Grasp65.
Grasp65 binds 106110027 [LAMP1_2].
Vps11 group binds Rab7.
106111202 [PLEKHM1] binds Rab7.

## Genes
106099949: bombyxin A-3 homolog [K04526]
106099950: bombyxin A-2 homolog [K04526]
106099951: bombyxin A-1 homolog [K04526]
106105649: bombyxin A-1 homolog [K04526]
Pi3K92E (106104487): phosphatidylinositol 4,5-bisphosphate 3-kinase catalytic subunit delta isoform [K00922; EC 2.7.1.153]
Pi3K21B (106106684): phosphatidylinositol 3-kinase regulatory subunit gamma [K02649]
Pdk1 (106099928): 3-phosphoinositide-dependent protein kinase 1 [K06276; EC 2.7.11.1]
Pten (106110694): phosphatidylinositol 3,4,5-trisphosphate 3-phosphatase and dual-specificity protein phosphatase PTEN [K01110; EC 3.1.3.16, 3.1.3.48, 3.1.3.67]
Ras85D (106104832): GTPase HRas [K07827]
106108959: ras-related protein M-Ras-like [K07831]
Ras64B (106110160): ras-like protein 2 [K07830]
Dsor1 (106104858): dual specificity mitogen-activated protein kinase kinase dSOR1 [K04368; EC 2.7.12.2]
rl (106109111): mitogen-activated protein kinase 1-like [K04371; EC 2.7.11.24]
106103842: endothelial PAS domain-containing protein 1-like isoform X1 [K08268]
BNIP3 (106103055): BCL2/adenovirus E1B 19 kDa protein-interacting protein 3 isoform X1 [K15464]
Rheb (106100104): GTP-binding protein Rheb homolog [K07208]
mTor (106110847): serine/threonine-protein kinase mTOR [K07203; EC 2.7.11.1]
TOR1 (106110848): serine/threonine-protein kinase mTOR-like [K07203; EC 2.7.11.1]
Lst8 (106108646): target of rapamycin complex subunit lst8 [K08266]
S6k (106109175): ribosomal protein S6 kinase beta-2 [K04688; EC 2.7.11.1]
Tap42 (106111771): immunoglobulin-binding protein 1b [K17606]
mts (106105147): serine/threonine-protein phosphatase 2A catalytic subunit beta isoform isoform X1 [K04382; EC 3.1.3.16]
Atg1 (106108432): serine/threonine-protein kinase unc-51 [K08269; EC 2.7.11.1]
106108995: autophagy-related protein 13 homolog [K08331]
106109935: autophagy-related protein 13 homolog [K08331]
Atg101 (106108518): autophagy-related protein 101 [K19730]
Atg17 (106099744): RB1-inducible coiled-coil protein 1 isoform X1 [K17589]
106101073: autophagy-related protein 2 homolog A isoform X1 [K17906]
106107294: WD repeat domain phosphoinositide-interacting protein 3-like [K22991]
106111447: LOW QUALITY PROTEIN: WD repeat domain phosphoinositide-interacting protein 4-like [K22991]
Atg9 (106109010): autophagy-related protein 9A [K17907]
Spt20 (106100369): transcription factor SPT20 homolog [K21245]
Rab8 (106100954): ras-related protein Rab-8A [K07901]
Rab39 (106104011): ras-related protein Rab-39B [K07925]
106111912: protein ref(2)P-like [K14381]
IKKepsilon (106102154): inhibitor of nuclear factor kappa-B kinase subunit epsilon [K05410; EC 2.7.11.10]
RagA-B (106111183): ras-related GTP-binding protein A [K16185]
RagC-D (106100443): ras-related GTP-binding protein C [K16186]
Lkb1 (106101785): serine/threonine-protein kinase STK11 [K07298; EC 2.7.11.1]
AMPKalpha (106109680): 5'-AMP-activated protein kinase catalytic subunit alpha-2 [K07198; EC 2.7.11.31]
106099720: cAMP-dependent protein kinase catalytic subunit alpha-like [K04345; EC 2.7.11.11]
Pka-C1 (106100031): cAMP-dependent protein kinase catalytic subunit [K04345; EC 2.7.11.11]
106100771: cAMP-dependent protein kinase catalytic subunit alpha-like [K04345; EC 2.7.11.11]
106100773: cAMP-dependent protein kinase catalytic subunit beta-like [K04345; EC 2.7.11.11]
bsk (106105079): stress-activated protein kinase JNK [K04440; EC 2.7.11.24]
Atg6 (106108755): beclin-1-like protein [K08334]
106102996: nuclear receptor-binding factor 2-like [K21246]
Vps15 (106111723): phosphoinositide 3-kinase regulatory subunit 4 [K08333; EC 2.7.11.1]
Pi3K59F (106106456): phosphatidylinositol 3-kinase catalytic subunit type 3 [K00914; EC 2.7.1.137]
Atg14 (106109956): beclin 1-associated autophagy-related key regulator [K17889]
106103347: TNF receptor-associated factor 6-like [K03175; EC 2.3.2.27]
Tango5 (106107790): vacuole membrane protein 1 [K21248]
Syx17 (106108933): syntaxin-17 [K08491]
Uvrag (106108953): uncharacterized protein LOC106108953 [K21249]
106109478: calcium/calmodulin-dependent protein kinase kinase 2 isoform X1 [K07359; EC 2.7.11.17]
Tak1 (106110870): mitogen-activated protein kinase kinase kinase 7-like [K04427; EC 2.7.11.25]
Ire1 (106107373): serine/threonine-protein kinase/endoribonuclease IRE1 [K08852; EC 2.7.11.1, 3.1.26.-]
Itpr (106111363): inositol 1,4,5-trisphosphate receptor isoform X1 [K04958]
106100611: high mobility group protein DSP1-like isoform X1 [K10802]
106104285: eukaryotic translation initiation factor 2-alpha kinase-like [K08860; EC 2.7.11.1]
eIF2alpha (106111964): eukaryotic translation initiation factor 2 subunit 1 [K03237]
106107841: myotubularin-related protein 4 isoform X1 [K18082; EC 3.1.3.48, 3.1.3.64, 3.1.3.95]
Atg12 (106109857): ubiquitin-like protein ATG12 [K08336]
Atg5 (106108058): autophagy protein 5 [K08339]
Atg16 (106104199): autophagy-related protein 16-1 isoform X1 [K17890]
Atg7 (106104827): ubiquitin-like modifier-activating enzyme ATG7 [K08337]
Atg10 (106106506): ubiquitin-like-conjugating enzyme ATG10 [K17888]
Atg3 (106101312): ubiquitin-like-conjugating enzyme ATG3 [K08343]
Rab9Fb (106105562): putative Ras-related protein Rab-33 [K07920]
Atg8 (106109753): gamma-aminobutyric acid receptor-associated protein [K08341]
106110377: uncharacterized protein LOC106110377 isoform X1 [K10435]
Atg4a (106099890): cysteine protease ATG4B [K08342; EC 3.4.22.-]
Atg4b (106101110): cysteine protease ATG4D [K08342; EC 3.4.22.-]
bchs (106101945): WD repeat and FYVE domain-containing protein 3 [K22262]
RpL40 (106106485): ubiquitin-60S ribosomal protein L40 [K02927]
106106021: ubiquitin [K02977]
106102868: polyubiquitin-C [K08770]
Snap29 (106106353): synaptosomal-associated protein 29 [K08509]
Ykt6 (106104382): synaptobrevin homolog YKT6 [K08516]
Syx7 (106104457): syntaxin-12 [K08488]
106111202: uncharacterized protein LOC106111202 [K23282]
Vps11 (106105221): vacuolar protein sorting-associated protein 11 homolog [K20179]
Vps16A (106102755): vacuolar protein sorting-associated protein 16 homolog [K20180]
dor (106107338): vacuolar protein sorting-associated protein 18 homolog [K20181]
car (106109772): vacuolar protein sorting-associated protein 33A [K20182]
Vps39 (106104376): vam6/Vps39-like protein [K20183]
lt (106107138): vacuolar protein sorting-associated protein 41 homolog [K20184]
Bruce (106110419): LOW QUALITY PROTEIN: baculoviral IAP repeat-containing protein 6 [K10586; EC 2.3.2.23]
Grasp65 (106109180): Golgi reassembly-stacking protein 2 [K26797]
Rab7 (106108118): ras-related protein Rab-7a [K07897; EC 3.6.5.2]
106110027: lysosome-associated membrane glycoprotein 1-like [K06528]
CatD (106103996): lysosomal aspartic protease [K01379; EC 3.4.23.5]
106103988: cathepsin L-like [K01365; EC 3.4.22.15]
106103989: cathepsin L1-like [K01365; EC 3.4.22.15]
106103991: cathepsin L1-like [K01365; EC 3.4.22.15]
CtsB (106107413): cathepsin B [K01363; EC 3.4.22.1]
